# Flagellar assembly - Chlamydia psittaci 6BC
KEGG pathway chb02040
Organism: Chlamydia psittaci 6BC (Prokaryotes > Bacteria > Chlamydiota > Chlamydia)
Derived from the reference map by orthology, which does not show that the pathway is active here.
Class: Cellular Processes > Cell motility

Genes
  G5O_0954: secretory protein, YscJ/FliF family [K02409]
  G5O_0955: conserved hypothetical protein [K02411]
  G5O_0956: type III secretion cytoplasmic ATPase SctN [K02412; EC 7.4.2.8]
  G5O_0048: type III secretion translocase SctQ [K02417]
  G5O_0463: protein export protein, FHIPEP family [K02400]
  G5O_1053: transcription initiation factor sigma 70 [K03086]
  rpoN (G5O_1038): RNA polymerase sigma-54 factor [K03092]
  G5O_0464: RNA polymerase sigma factor, sigma-70 family [K02405]
